Protein lipoylation via endogenous pathway in Novosphingobium resinovorum

Class: Protein modification. Proteins placed by automatic annotation (unreviewed entries).

Sub-pathway: protein N(6)-(lipoyl)lysine from octanoyl-[acyl-carrier-protein]
Step 1 of 2: lipoyl(octanoyl) transferase (EC 2.3.1.181). Genes: lipB (BES08_10310, A0A031JYL9)
  octanoyl-[ACP] + L-lysyl-[protein] = N(6)-octanoyl-L-lysyl-[protein] + holo-[ACP] + H(+) [RHEA:17665]
Step 2 of 2: lipoyl synthase (EC 2.8.1.8). Genes: lipA (BES08_04285, A0A031K375)
  [[Fe-S] cluster scaffold protein carrying a second [4Fe-4S](2+) cluster] + N(6)-octanoyl-L-lysyl-[protein] + 2 oxidized [2Fe-2S]-[ferredoxin] + 2 S-adenosyl-L-methionine + 4 H(+) = [[Fe-S] cluster scaffold protein] + N(6)-[(R)-dihydrolipoyl]-L-lysyl-[protein] + 4 Fe(3+) + 2 hydrogen sulfide + 2 5'-deoxyadenosine + 2 L-methionine + 2 reduced [2Fe-2S]-[ferredoxin] [RHEA:16585]
